# Phytohormone action > signalling peptides > CRP (cysteine-rich-peptide) category > EC1-peptide activity

Organism: Capsicum annuum
Source: MapMan bin assignment (PLAZA 5.0)

Phytohormone action > signalling peptides > CRP (cysteine-rich-peptide) category > EC1-peptide activity > EC1-precursor polypeptide (3):
CAN.G264.6, CAN.G476.14, CAN.G516.7

Identifier: 11.10.2.5
Parent bin: Phytohormone action > signalling peptides > CRP (cysteine-rich-peptide) category
Child terms with annotated genes: Phytohormone action > signalling peptides > CRP (cysteine-rich-peptide) category > EC1-peptide activity > EC1-precursor polypeptide (3)
